Organism: Chitinophaga ginsengisegetis. Proteins placed by automatic annotation (unreviewed entries).

Sub-pathway: lipid IV(A) from (3R)-3-hydroxytetradecanoyl-[acyl-carrier-protein] and UDP-N-acetyl-alpha-D-glucosamine
Step 2 of 6: UDP-3-O-acyl-N-acetylglucosamine deacetylase (EC 3.5.1.108); 3-hydroxyacyl-[acyl-carrier-protein] dehydratase (EC 4.2.1.59). Genes: lpxC (SAMN05660461_6317, A0A1T5PCB9)
  a UDP-3-O-[(3R)-3-hydroxyacyl]-N-acetyl-alpha-D-glucosamine + H2O = a UDP-3-O-[(3R)-3-hydroxyacyl]-alpha-D-glucosamine + acetate [RHEA:67816]
  a (3R)-hydroxyacyl-[ACP] = a (2E)-enoyl-[ACP] + H2O [RHEA:13097]
Step 6 of 6: tetraacyldisaccharide 4'-kinase (EC 2.7.1.130). Genes: lpxK (SAMN05660461_0081, A0A1T5N2L4)
  a lipid A disaccharide + ATP = a lipid IVA + ADP + H(+) [RHEA:67840]

Pathway: lipid IV(A) biosynthesis (glycolipid biosynthesis) in Chitinophaga ginsengisegetis.
